# Oocyte meiosis - Grus americana (Whooping crane)
KEGG pathway game04114
Organism: Grus americana (Whooping crane) (Eukaryotes > Animals > Birds > other Neoaves)
Derived from the reference map by orthology, which does not show that the pathway is active here.
Only part of this genome's gene assignments is listed here.
Class: Cellular Processes > Cell growth and death

Interactions and regulation (reference wiring, genes placed by orthology)
  INS activates IGF1R.
  IGF1 activates IGF1R.
  Progesterone is linked to PGR, AR and AURKA (relation type not given).
  AURKA activates CPEB2 group (CPEB2, CPEB3, CPEB1, CPEB4) by phosphorylation.
  PLK1 activates CPEB2 group by phosphorylation.
  MOS activates MAP2K1 by phosphorylation.
  MAP2K1 activates MAPK1 by phosphorylation.
  MAPK1 activates RPS6KA1 group (RPS6KA1, RPS6KA2, RPS6KA3, RPS6KA6) by phosphorylation.
  RPS6KA1 group activates BUB1 by phosphorylation.
  BUB1 activates MAD2L1/MAD1L1/MAD2L2.
  BUB1 acts indirectly on SGO1.
  MAD2L1/MAD1L1/MAD2L2 inhibits ANAPC1 group (ANAPC1, ANAPC2, CDC27, ANAPC5, CDC16, ANAPC7, CDC23, ANAPC10, ANAPC11, CDC26, ANAPC13, ANAPC15, ANAPC16, 129201312 [APC15]) by phosphorylation.
  SGO1 binds the complex of PPP2R5D group (PPP2R5D, PPP2R5A, PPP2R5C, PPP2R5E) + PPP2R1A/PPP2CB/PPP2CA.
  CALM3 group (CALM3, CALM2, CALM1, CALML4, 129214192 [CALM]) activates PPP3CC group (PPP3CC, PPP3CA, PPP3CB, PPP3R1) and CAMK2D/CAMK2G/CAMK2A.
  PPP3CC group activates the complex of ANAPC1 group + CDC20 by dephosphorylation.
  The complex of CCNE2/CCNE1 + CDK2 inhibits ANAPC1 group by phosphorylation.
  The complex of ANAPC1 group + CDC20 inhibits CCNB2 by ubiquitination.
  The complex of CDK1 + CCNB2 activates SLK and CPEB2 group by phosphorylation.
  SLK activates PLK1 by phosphorylation.
  The complex of ANAPC1 group + CDC20 inhibits CCNB2 by ubiquitination.

Genes
  CDK1 (129208977): cyclin-dependent kinase 1 [K02087; EC 2.7.11.22, 2.7.11.23]
  BUB1 (129205311): checkpoint serine/threonine-protein kinase [K02178; EC 2.7.11.1]
  CALM3 (129200152): calmodulin [K02183]
  CALM2 (129204339): calmodulin [K02183]
  CALM1 (129206590): calmodulin [K02183]
  CALML4 (129210725): calmodulin [K02183]
  129214192: calmodulin [K02183]
  CDK2 (129198107): cyclin-dependent kinase 2 [K02206; EC 2.7.11.22]
  ESPL1 (129198011): separase [K02365; EC 3.4.22.49]
  MAD2L1 (129205618): mitotic spindle assembly checkpoint protein MAD2 [K02537]
  CPEB2 (129205726): cytoplasmic polyadenylation element-binding protein [K02602]
  CPEB3 (129208902): cytoplasmic polyadenylation element-binding protein [K02602]
  CPEB1 (129211002): cytoplasmic polyadenylation element-binding protein [K02602]
  CPEB4 (129212588): cytoplasmic polyadenylation element-binding protein [K02602]
  SKP1 (129212595): S-phase kinase-associated protein 1 [K03094]
  CUL1 (129203392): cullin 1 [K03347]
  ANAPC1 (129204012): anaphase-promoting complex subunit 1 [K03348]
  ANAPC2 (129215437): anaphase-promoting complex subunit 2 [K03349]
  CDC27 (129195323): anaphase-promoting complex subunit 3 [K03350]
  ANAPC5 (129213863): anaphase-promoting complex subunit 5 [K03352]
  CDC16 (129213925): anaphase-promoting complex subunit 6 [K03353]
  ANAPC7 (129213904): anaphase-promoting complex subunit 7 [K03354]
  CDC23 (129212836): anaphase-promoting complex subunit 8 [K03355]
  ANAPC10 (129205508): anaphase-promoting complex subunit 10 [K03357]
  ANAPC11 (129214622): anaphase-promoting complex subunit 11 [K03358]
  CDC26 (129215329): anaphase-promoting complex subunit 12 [K03359]
  BTRC (129208661): F-box and WD-40 domain protein 1/11 [K03362]
  FBXW11 (129212622): F-box and WD-40 domain protein 1/11 [K03362]
  CDC20 (129209657): cell division cycle 20, cofactor of APC complex [K03363]
  PPP2R1A (129197040): serine/threonine-protein phosphatase 2A regulatory subunit A [K03456]
  RBX1 (129200916): E3 ubiquitin-protein ligase RBX1 [K03868; EC 2.3.2.32]
  PRKACB (129209261): protein kinase A [K04345; EC 2.7.11.11]
  PPP3CC (129196720): serine/threonine-protein phosphatase 2B catalytic subunit [K04348; EC 3.1.3.16]
  PPP3CA (129205954): serine/threonine-protein phosphatase 2B catalytic subunit [K04348; EC 3.1.3.16]
  PPP3CB (129208519): serine/threonine-protein phosphatase 2B catalytic subunit [K04348; EC 3.1.3.16]
  MOS (129203203): proto-oncogene serine/threonine-protein kinase mos [K04367; EC 2.7.11.1]
  MAP2K1 (129210639): mitogen-activated protein kinase kinase 1 [K04368; EC 2.7.12.2]
  MAPK1 (129214000): mitogen-activated protein kinase 1/3 [K04371; EC 2.7.11.24]
  RPS6KA1 (129195824): ribosomal protein S6 kinase alpha-1/2/3/6 [K04373; EC 2.7.11.1]
  RPS6KA2 (129204358): ribosomal protein S6 kinase alpha-1/2/3/6 [K04373; EC 2.7.11.1]
  RPS6KA3 (129205218): ribosomal protein S6 kinase alpha-1/2/3/6 [K04373; EC 2.7.11.1]
  RPS6KA6 (129211688): ribosomal protein S6 kinase alpha-1/2/3/6 [K04373; EC 2.7.11.1]
  PPP2CB (129205868): serine/threonine-protein phosphatase 2A catalytic subunit [K04382; EC 3.1.3.16]
  PPP2CA (129212583): serine/threonine-protein phosphatase 2A catalytic subunit [K04382; EC 3.1.3.16]
  CAMK2D (129206491): calcium/calmodulin-dependent protein kinase (CaM kinase) II [K04515; EC 2.7.11.17]
  CAMK2G (129209036): calcium/calmodulin-dependent protein kinase (CaM kinase) II [K04515; EC 2.7.11.17]
  CAMK2A (129212642): calcium/calmodulin-dependent protein kinase (CaM kinase) II [K04515; EC 2.7.11.17]
  INS (129206989): insulin [K04526]
  ITPR1 (129211135): inositol 1,4,5-triphosphate receptor type 1 [K04958]
  ITPR2 (129207157): inositol 1,4,5-triphosphate receptor type 2 [K04959]
  IGF1R (129210823): insulin-like growth factor 1 receptor [K05087; EC 2.7.10.1]
  IGF1 (129196243): insulin-like growth factor 1 [K05459]
  PLCZ1 (129210882): phosphatidylinositol phospholipase C, zeta [K05861; EC 3.1.4.11]
  PPP3R1 (129204186): serine/threonine-protein phosphatase 2B regulatory subunit [K06268]
  PPP1CB (129205307): serine/threonine-protein phosphatase PP1 catalytic subunit [K06269; EC 3.1.3.16]
  PPP1CA (129207426): serine/threonine-protein phosphatase PP1 catalytic subunit [K06269; EC 3.1.3.16]
  PPP1CC (129213762): serine/threonine-protein phosphatase PP1 catalytic subunit [K06269; EC 3.1.3.16]
  CCNE2 (129202510): G1/S-specific cyclin-E1 [K06626]
  CCNE1 (129212378): G1/S-specific cyclin-E1 [K06626]
  YWHAE (129215223): 14-3-3 protein epsilon [K06630]
  PLK1 (129213356): polo-like kinase 1 [K06631; EC 2.7.11.21]
  SMC1B (129201369): structural maintenance of chromosome 1 [K06636]
  SMC3 (129208572): structural maintenance of chromosome 3 (chondroitin sulfate proteoglycan 6) [K06669]
  MAD1L1 (129213045): mitotic spindle assembly checkpoint protein MAD1 [K06679]
  ADCY1 (129202157): adenylate cyclase 1 [K08041; EC 4.6.1.1]
  ADCY2 (129203197): adenylate cyclase 2 [K08042; EC 4.6.1.1]
  ADCY3 (129204854): adenylate cyclase 3 [K08043; EC 4.6.1.1]
  ADCY5 (129208048): adenylate cyclase 5 [K08045; EC 4.6.1.1]
  ADCY6 (129197977): adenylate cyclase 6 [K08046; EC 4.6.1.1]
  ADCY7 (129212163): adenylate cyclase 7 [K08047; EC 4.6.1.1]
  ADCY8 (129203069): adenylate cyclase 8 [K08048; EC 4.6.1.1]
  ADCY9 (129213499): adenylate cyclase 9 [K08049; EC 4.6.1.1]
  PGR (129195467): progesterone receptor [K08556]
  AR (129211830): androgen receptor [K08557]
  SPDYA (129205360): speedy [K08694]
  SLK (129208784): STE20-like kinase [K08836; EC 2.7.11.1]
  AURKA (129214065): aurora kinase A [K11481; EC 2.7.11.1]
  SGO1 (129202858): shugoshin-like 1 [K11580]
  PPP2R5D (129205420): serine/threonine-protein phosphatase 2A regulatory subunit B' [K11584]
  PPP2R5A (129205441): serine/threonine-protein phosphatase 2A regulatory subunit B' [K11584]
  PPP2R5C (129206664): serine/threonine-protein phosphatase 2A regulatory subunit B' [K11584]
  PPP2R5E (129207442): serine/threonine-protein phosphatase 2A regulatory subunit B' [K11584]
  ANAPC13 (129209874): anaphase-promoting complex subunit 13 [K12456]
  MAD2L2 (129215816): mitotic spindle assembly checkpoint protein MAD2B [K13728]
  YWHAZ (129202350): 14-3-3 protein beta/theta/zeta [K16197]
  YWHAQ (129204445): 14-3-3 protein beta/theta/zeta [K16197]
  YWHAB (129214116): 14-3-3 protein beta/theta/zeta [K16197]
  YWHAH (129213774): 14-3-3 protein gamma/eta [K16198]
  YWHAG (129215083): 14-3-3 protein gamma/eta [K16198]
  CCNB2 (129210816): G2/mitotic-specific cyclin-B2 [K21770]
  ANAPC15 (129198389): anaphase-promoting complex subunit 15 [K25228]
  129201312: anaphase-promoting complex subunit 15 [K25228]
  ANAPC16 (129208510): anaphase-promoting complex subunit 16 [K25229]
